Lelliottia_amnigena_S10_bc10_testmultiplegenomes (TheMEMOLab/SalmonMicrobialGenomeAtlas_SMGA): D-Glutamine and D-glutamate metabolism
Organism: Lelliottia amnigena
3 reactions and 4 genes.
The model file names no subsystems; reactions are grouped by the subsystem or pathway that their identifiers have in BiGG, VMH, KEGG or MetaCyc, so a group may be only a fragment of its pathway.

- L-Glutamate ⇌ D-Glutamate in the cytosol. glutamate racemase (EC 5.1.1.3), encoded by Lelliottia_amnigena_S10_bc10__testmultiplegenomes.RAST.CDS.2672 or Lelliottia_amnigena_S10_bc10__testmultiplegenomes.RAST.CDS.2671.
- ATP + D-Glutamate + UDP-N-acetylmuramoyl-L-alanine → H+ + ADP + Phosphate + UDP-N-acetylmuramoyl-L-alanyl-D-glutamate in the cytosol. UDP N acetylmuramoyl L alanine D glutamate ligaseADP forming (EC 6.3.2.9), encoded by Lelliottia_amnigena_S10_bc10__testmultiplegenomes.RAST.CDS.3621.
- ATP + L-Alanine + UDP-N-acetylmuramate → H+ + ADP + Phosphate + UDP-N-acetylmuramoyl-L-alanine in the cytosol. UDP N acetylmuramate L alanine ligase ADP forming (EC 6.3.2.8), encoded by Lelliottia_amnigena_S10_bc10__testmultiplegenomes.RAST.CDS.3624.

Genes: Lelliottia_amnigena_S10_bc10__testmultiplegenomes.RAST.CDS.2672, Lelliottia_amnigena_S10_bc10__testmultiplegenomes.RAST.CDS.2671, Lelliottia_amnigena_S10_bc10__testmultiplegenomes.RAST.CDS.3621, Lelliottia_amnigena_S10_bc10__testmultiplegenomes.RAST.CDS.3624